Organism: Aspergillus sclerotiicarbonarius CBS 121057. Proteins placed by automatic annotation (unreviewed entries).

Member: UDP-glucose--hexose-1-phosphate uridylyltransferase (EC 2.7.7.12). Genes: BO78DRAFT_395839 (A0A319FJW9)
  alpha-D-galactose 1-phosphate + UDP-alpha-D-glucose = alpha-D-glucose 1-phosphate + UDP-alpha-D-galactose [RHEA:13989]
Member: UDP-glucose 4-epimerase (EC 5.1.3.2). Genes: BO78DRAFT_400053 (A0A319EQE9)
  UDP-alpha-D-glucose = UDP-alpha-D-galactose [RHEA:22168]

Pathway: galactose metabolism (carbohydrate metabolism) in Aspergillus sclerotiicarbonarius CBS 121057.
